Organism: Methanofollis fontis. Proteins placed by automatic annotation (unreviewed entries).

Sub-pathway: IMP from hypoxanthine
Step 1 of 1: hypoxanthine phosphoribosyltransferase (EC 2.4.2.8). Genes: hpt (CUJ86_10430, A0A483CL78)
  GMP + diphosphate = guanine + 5-phospho-alpha-D-ribose 1-diphosphate [RHEA:25424]
  IMP + diphosphate = hypoxanthine + 5-phospho-alpha-D-ribose 1-diphosphate [RHEA:17973]

Pathway: IMP biosynthesis via salvage pathway (purine metabolism) in Methanofollis fontis.
